33028.46 (emmamglass/ProbioticsAndWomensHealth): Transport
Organism: Staphylococcus saccharolyticus
41 reactions.
The model file names no subsystems; reactions are grouped by the subsystem or pathway that their identifiers have in BiGG, VMH, KEGG or MetaCyc, so a group may be only a fragment of its pathway.

- L-Valine [extracellular] ⇌ L-Valine [cytosol]. Trans-Rxnbwi-115362.Ce.Maizeexp.Val_Val, no gene assigned.
- Riboflavin [extracellular] ⇌ Riboflavin [cytosol]. Riboflavin permease, no gene assigned.
- 2 L-Methionine [extracellular] + 2 H+ [extracellular] ⇌ 2 L-Methionine [cytosol] + 2 H+ [cytosol]. Cotransport of L-methionine and H+, no gene assigned.
- Deoxyuridine [extracellular] ⇌ Deoxyuridine [cytosol]. deoxyuridine transport via diffusion (extracellular to periplasm), no gene assigned.
- BIOT [extracellular] ⇌ BIOT [cytosol]. TRANS-RXN0-240.cp, no gene assigned.
- Inosine [extracellular] ⇌ Inosine [cytosol]. Trans-Rxnavi-26458.Ce.Brachyexp.Inosine_Inosine, no gene assigned.
- 2 L-Phenylalanine [extracellular] + 2 H+ [extracellular] ⇌ 2 L-Phenylalanine [cytosol] + 2 H+ [cytosol]. Cotransport of L-phenylalanine and H+, no gene assigned.
- 2 NADPH [cytosol] + O2 [cytosol] + 14 H+ [cytosol] → 2 H2O [extracellular] + 2 NADP [cytosol] + 12 H+ [extracellular]. Light_rxn_1, no gene assigned.
- Mn2+ [extracellular] ⇌ Mn2+ [cytosol]. manganese transport in via permease (no H+), no gene assigned.
- 2 Cl- [extracellular] + H+ [extracellular] ⇌ H+ [cytosol] + 2 Cl- [cytosol]. Chloride/Proton Antiport, no gene assigned.
- N2 [extracellular] ⇌ N2 [cytosol]. Nitrogen exchange, diffusion, no gene assigned.
- Deoxyadenosine [extracellular] ⇌ Deoxyadenosine [cytosol]. Trans-Rxnavi-26458.Ce.Brachyexp.Deoxyadenosine_Deoxyadenosine, no gene assigned.
- Mg [extracellular] ⇌ Mg [cytosol]. magnesium transport in/out via permease (no H+) (EC 1.A.35.-.-), no gene assigned.
- L-Tyrosine [extracellular] + H2O [extracellular] + ATP [cytosol] → ADP [cytosol] + Phosphate [cytosol] + H+ [cytosol] + L-Tyrosine [cytosol]. ATP phosphohydrolase (polar-amino-acid-importing) (EC 3.6.3.21), no gene assigned.
- Co2+ [extracellular] + H2O [extracellular] + ATP [cytosol] ⇌ ADP [cytosol] + Phosphate [cytosol] + H+ [cytosol] + Co2+ [cytosol]. Rxnbwi-115367.Ce, no gene assigned.
- Trithionate [extracellular] + Ubiquinol-8 [extracellular] ⇌ Ubiquinone-8 [cytosol] + Sulfite [cytosol] + H2S2O3 [cytosol]. Trithionate Reductase, no gene assigned.
- D-fructose-6-phosphate [extracellular] + H+ [extracellular] ⇌ H+ [cytosol] + D-fructose-6-phosphate [cytosol]. D-Fructose 6-phosphate transport via proton symport, no gene assigned.
- 2 Phosphate [extracellular] + D-fructose-6-phosphate [extracellular] ⇌ 2 Phosphate [cytosol] + D-fructose-6-phosphate [cytosol]. Fructose-6-phosphate transport via phosphate antiport, no gene assigned.
- L-Proline [extracellular] + H2O [extracellular] + ATP [cytosol] → ADP [cytosol] + Phosphate [cytosol] + H+ [cytosol] + L-Proline [cytosol]. Nonpolar-Amino-Acid-Transporting Atpase (EC 3.6.3.22), no gene assigned.
- L-Proline [extracellular] ⇌ L-Proline [cytosol]. L-proline transport via diffusion (extracellular to periplasm), no gene assigned.
- Thiamin [extracellular] ⇌ Thiamin [cytosol]. Thiamine transport via diffusion (extracellular to periplasm), no gene assigned.
- Nicotinamide [extracellular] ⇌ Nicotinamide [cytosol]. Nicotinamide Transport, no gene assigned.
- 2 H+ [extracellular] + 2 L-Histidine [extracellular] ⇌ 2 H+ [cytosol] + 2 L-Histidine [cytosol]. Cotransport of L-histidine and H+, no gene assigned.
- H2O [cytosol] + ATP [cytosol] + Pyridoxol [extracellular] → ADP [cytosol] + Phosphate [cytosol] + H+ [cytosol] + Pyridoxol [cytosol]. Pyridoxine active transporter, no gene assigned.
- Ca2+ [extracellular] ⇌ Ca2+ [cytosol]. calcium (Ca+2) transport via diffusion (extracellular to periplasm), no gene assigned.
- L-Tryptophan [extracellular] ⇌ L-Tryptophan [cytosol]. tryptophan uptake, no gene assigned.
- Sulfate [extracellular] + 2 Na+ [extracellular] ⇌ Sulfate [cytosol] + 2 Na+ [cytosol]. sulfate transport via sodium symport, no gene assigned.
- Folate [extracellular] ⇌ Folate [cytosol]. Folate Transport (Plasma Membrane), no gene assigned.
- 2 H+ [extracellular] + 2 L-Leucine [extracellular] ⇌ 2 H+ [cytosol] + 2 L-Leucine [cytosol]. Cotransport of L-leucine and H+, no gene assigned.
- H+ [extracellular] + Nitrite [extracellular] + 3 Ubiquinol-8 [extracellular] → 2 H2O [cytosol] + NH3 [cytosol] + 3 Ubiquinone-8 [cytosol]. nitrite Reductase (Ubiquinole-8, periplasm), no gene assigned.
- L-Threonine [extracellular] ⇌ L-Threonine [cytosol]. L-threonine transport via diffusion (extracellular to periplasm), no gene assigned.
- L-Asparagine [extracellular] + Na+ [extracellular] ⇌ L-Asparagine [cytosol] + Na+ [cytosol]. Asparagine/Na+ symporter, no gene assigned.
- D-Glucose [extracellular] + Phosphoenolpyruvate [cytosol] → Pyruvate [cytosol] + D-glucose-6-phosphate [cytosol]. D-Glucose Transport Via Pep:Pyr Pts, no gene assigned.
- L-Lysine [extracellular] + H2O [extracellular] + ATP [cytosol] → ADP [cytosol] + Phosphate [cytosol] + L-Lysine [cytosol] + H+ [cytosol]. Atp Phosphohydrolase (Polar-Amino-Acid-Importing) (EC 3.6.3.21), no gene assigned.
- L-Glutamate [extracellular] + L-Aspartate [extracellular] ⇌ L-Glutamate [cytosol] + L-Aspartate [cytosol]. aspartate-glutamate peroxisomal shuttle, no gene assigned.
- L-Isoleucine [extracellular] + Na+ [extracellular] ⇌ L-Isoleucine [cytosol] + Na+ [cytosol]. L-Isoleucine Transport In Via Sodium Symport, no gene assigned.
- L-Arginine [extracellular] + L-Glutamine [extracellular] ⇌ L-Arginine [cytosol] + L-Glutamine [cytosol]. sodium independent glutamine/arginine exchange, no gene assigned.
- 2 H+ [extracellular] + 2 L-Cysteine [extracellular] ⇌ 2 H+ [cytosol] + 2 L-Cysteine [cytosol]. Cotransport of L-cysteine and H+, no gene assigned.
- 2 Glycine [extracellular] + 2 H+ [extracellular] ⇌ 2 Glycine [cytosol] + 2 H+ [cytosol]. Cotransport of L-glycine and H+, no gene assigned.
- 2 L-Alanine [extracellular] + 2 H+ [extracellular] ⇌ 2 L-Alanine [cytosol] + 2 H+ [cytosol]. Cotransport of L-alanine and H+, no gene assigned.
- 2 L-Serine [extracellular] + 2 H+ [extracellular] ⇌ 2 L-Serine [cytosol] + 2 H+ [cytosol]. Cotransport of L-serine and H+, no gene assigned.